Galactose metabolism in Malurus cyaneus samueli

Class: Carbohydrate metabolism. Proteins placed by automatic annotation (unreviewed entries).

Member: aldose 1-epimerase (EC 5.1.3.3). Genes: ENSMCSG00000000344.1 (A0A8C5T6C6)
  alpha-D-glucose = beta-D-glucose [RHEA:10264]
  alpha-D-galactose = beta-D-galactose [RHEA:28675]
Member: UDP-glucose--hexose-1-phosphate uridylyltransferase (EC 2.7.7.12). Genes: ENSMCSG00000006686.1 (A0A8C5TNP7)
  alpha-D-galactose 1-phosphate + UDP-alpha-D-glucose = alpha-D-glucose 1-phosphate + UDP-alpha-D-galactose [RHEA:13989]
Member: UDP-glucose 4-epimerase (EC 5.1.3.2); UDP-N-acetylglucosamine 4-epimerase (EC 5.1.3.7). Genes: ENSMCSG00000001618.1 (A0A8C5T414)
  UDP-alpha-D-glucose = UDP-alpha-D-galactose [RHEA:22168]
  UDP-N-acetyl-alpha-D-glucosamine = UDP-N-acetyl-alpha-D-galactosamine [RHEA:20517]
